A KEGG organism pathway
Organism: Quatrionicoccus australiensis (Prokaryotes > Bacteria > Betaproteobacteria > Quatrionicoccus)
The steps and any description are KEGG's general ones. This genome's genes are matched to them by orthology.

Reaction sequence 1
(1) Pyruvate + Thiamin diphosphate => 2-(alpha-Hydroxyethyl)thiamine diphosphate. Pyruvate + Thiamin diphosphate <=> 2-(alpha-Hydroxyethyl)thiamine diphosphate + CO2 (R00014, EC 1.2.4.1). Catalysed by pyruvate dehydrogenase E1 component: aceE (KI612_18035).
(2) 2-(alpha-Hydroxyethyl)thiamine diphosphate + Enzyme N6-(lipoyl)lysine <=> [Dihydrolipoyllysine-residue acetyltransferase] S-acetyldihydrolipoyllysine + Thiamin diphosphate (R03270, EC 1.2.4.1). Catalysed by pyruvate dehydrogenase E1 component: aceE.
(3) [Dihydrolipoyllysine-residue acetyltransferase] S-acetyldihydrolipoyllysine <=> Acetyl-CoA + Enzyme N6-(dihydrolipoyl)lysine. Acetyl-CoA + Enzyme N6-(dihydrolipoyl)lysine <=> CoA + [Dihydrolipoyllysine-residue acetyltransferase] S-acetyldihydrolipoyllysine (R02569, EC 2.3.1.12). Catalysed by pyruvate dehydrogenase E2 component (dihydrolipoyllysine-residue acetyltransferase): aceF (KI612_18040).
- Alternative to steps 1-3: Pyruvate => Acetyl-CoA. Pyruvate + CoA + NAD+ <=> Acetyl-CoA + CO2 + NADH + H+ (R00209, EC 1.2.1.104). Catalysed by pyruvate dehydrogenase E1 component: aceE; dihydrolipoyl dehydrogenase: lpdA (KI612_07795), lpdA (KI612_18045); pyruvate dehydrogenase E2 component (dihydrolipoyllysine-residue acetyltransferase): aceF. Alternatively: 2 Reduced ferredoxin + Acetyl-CoA + CO2 + 2 H+ <=> 2 Oxidized ferredoxin + Pyruvate + CoA (R01196, EC 1.2.7.1). Catalysed by pyruvate-ferredoxin/flavodoxin oxidoreductase: nifJ (KI612_11630). Alternatively: Pyruvate + CoA + Oxidized flavodoxin <=> Acetyl-CoA + CO2 + Reduced flavodoxin (R10866, EC 1.2.8.1). Catalysed by pyruvate-ferredoxin/flavodoxin oxidoreductase: nifJ.
(4) Enzyme N6-(dihydrolipoyl)lysine <=> Enzyme N6-(lipoyl)lysine. Enzyme N6-(dihydrolipoyl)lysine + NAD+ <=> Enzyme N6-(lipoyl)lysine + NADH + H+ (R07618, EC 1.8.1.4). Catalysed by dihydrolipoyl dehydrogenase: lpdA.

Reaction sequence 2
(1) Acetyl-CoA <=> Acetyl phosphate. Acetyl-CoA + Orthophosphate <=> CoA + Acetyl phosphate (R00230, EC 2.3.1.8). Catalysed by phosphate acetyltransferase: KI612_15540.
(2) Acetyl phosphate <=> Acetate. ATP + Acetate <=> ADP + Acetyl phosphate (R00315, EC 2.7.2.1). Catalysed by acetate kinase: KI612_07355, KI612_15545.

Reaction sequence 3
(1) Phosphoenolpyruvate + CO2 => Oxaloacetate. Orthophosphate + Oxaloacetate <=> H2O + Phosphoenolpyruvate + CO2 (R00345, EC 4.1.1.31). Catalysed by phosphoenolpyruvate carboxylase: ppc (KI612_12065).
(2) Oxaloacetate <=> (S)-Malate. (S)-Malate + NAD+ <=> Oxaloacetate + NADH + H+ (R00342, EC 1.1.1.37). Catalysed by malate dehydrogenase: KI612_07745.

Further reactions
- (S)-Malate <=> Pyruvate + CO2. (S)-Malate + NADP+ <=> Pyruvate + CO2 + NADPH + H+ (R00216, EC 1.1.1.40). Catalysed by malate dehydrogenase (oxaloacetate-decarboxylating)(NADP+): KI612_16680, KI612_18785.
- Pyruvate <=> Phosphoenolpyruvate. ATP + Pyruvate + H2O <=> AMP + Phosphoenolpyruvate + Orthophosphate (R00199, EC 2.7.9.2). Catalysed by pyruvate, water dikinase: ppsA (KI612_12030).
- Phosphoenolpyruvate => Pyruvate. ATP + Pyruvate <=> ADP + Phosphoenolpyruvate (R00200, EC 2.7.1.40). Catalysed by pyruvate kinase: pyk (KI612_03220).
- Acetate <=> Acetyl adenylate. ATP + Acetate <=> Diphosphate + Acetyl adenylate (R00316, EC 6.2.1.1). Catalysed by acetyl-CoA synthetase: acs (KI612_11180).
- Acetyl adenylate <=> Acetyl-CoA. Acetyl adenylate + CoA <=> AMP + Acetyl-CoA (R00236, EC 6.2.1.1). Catalysed by acetyl-CoA synthetase: acs.
- Acetyl-CoA => Acetoacetyl-CoA. 2 Acetyl-CoA <=> CoA + Acetoacetyl-CoA (R00238, EC 2.3.1.9). Catalysed by acetyl-CoA C-acetyltransferase: KI612_00420, KI612_06465, KI612_13315.
- Acetyl-CoA => (R)-2-Hydroxybutane-1,2,4-tricarboxylate. Acetyl-CoA + H2O + 2-Oxoglutarate <=> (R)-2-Hydroxybutane-1,2,4-tricarboxylate + CoA (R00271, EC 2.3.3.14). Catalysed by homocitrate synthase NifV: nifV (KI612_04755).
- Acetyl-CoA => (S)-Malate. (S)-Malate + CoA <=> Acetyl-CoA + H2O + Glyoxylate (R00472, EC 2.3.3.9). Catalysed by malate synthase: aceB (KI612_06070).
- Acetate <=> Acetyl-CoA. Succinyl-CoA + Acetate <=> Acetyl-CoA + Succinate (R10343, EC 2.8.3.18). Catalysed by succinyl-CoA:acetate CoA-transferase: KI612_12955.
- Acetyl-CoA => Malonyl-CoA. ATP + Acetyl-CoA + HCO3- <=> ADP + Orthophosphate + Malonyl-CoA (R00742, EC 6.4.1.2). Catalysed by acetyl-CoA carboxylase, biotin carboxylase subunit: accC (KI612_18760); acetyl-CoA carboxylase carboxyl transferase subunit alpha: KI612_16025; acetyl-CoA carboxylase carboxyl transferase subunit beta: accD (KI612_15860); acetyl-CoA carboxylase biotin carboxyl carrier protein: KI612_18765.
- Acetyl-CoA <=> Acetate. Acetyl-CoA + Propanoate <=> Acetate + Propanoyl-CoA (R00928, EC 2.8.3.1). Catalysed by propionate CoA-transferase: KI612_17980.
- Acetyl-CoA => alpha-Isopropylmalate. alpha-Isopropylmalate + CoA <=> Acetyl-CoA + 3-Methyl-2-oxobutanoic acid + H2O (R01213, EC 2.3.3.13). Catalysed by 2-isopropylmalate synthase: KI612_06220, leuA (KI612_17525).
- (R)-Lactate => Pyruvate. (R)-Lactate + 2 Ferricytochrome c <=> Pyruvate + 2 Ferrocytochrome c + 2 H+ (R00197, EC 1.1.2.4). Catalysed by D-lactate dehydrogenase (cytochrome): KI612_01325.
- (R)-Lactate => Pyruvate. (R)-Lactate + Acceptor <=> Pyruvate + Reduced acceptor (R00297, EC 1.1.99.6). Catalysed by D-lactate dehydrogenase: KI612_12055.
- Phosphoenolpyruvate => Pyruvate. Nucleoside triphosphate + Pyruvate <=> NDP + Phosphoenolpyruvate (R02320, EC 2.7.1.40). Catalysed by pyruvate kinase: pyk.
- Oxaloacetate <=> Phosphoenolpyruvate. GTP + Oxaloacetate <=> GDP + Phosphoenolpyruvate + CO2 (R00431, EC 4.1.1.32). Catalysed by phosphoenolpyruvate carboxykinase (GTP): KI612_16685.
- Oxaloacetate <=> Phosphoenolpyruvate. ITP + Oxaloacetate <=> IDP + Phosphoenolpyruvate + CO2 (R00726, EC 4.1.1.32). Catalysed by phosphoenolpyruvate carboxykinase (GTP): KI612_16685.
- (S)-Malate <=> Fumarate. (S)-Malate <=> Fumarate + H2O (R01082, EC 4.2.1.2). Catalysed by fumarate hydratase, class I: KI612_11190; fumarate hydratase, class II: fumC (KI612_05970).
- Fumarate => Succinate. Quinone + Succinate <=> Hydroquinone + Fumarate (R02164, EC 1.3.5.1). Catalysed by succinate dehydrogenase flavoprotein subunit: KI612_11860; succinate dehydrogenase iron-sulfur subunit: KI612_11865; succinate dehydrogenase subunit C: KI612_11855.
- Acetaldehyde <=> Acetyl-CoA. Acetaldehyde + CoA + NAD+ <=> Acetyl-CoA + NADH + H+ (R00228, EC 1.2.1.10). Catalysed by acetaldehyde/propanal dehydrogenase: KI612_15150.
- Acetaldehyde <=> Acetate. Acetaldehyde + NADP+ + H2O <=> Acetate + NADPH + H+ (R00711, EC 1.2.1.-). Catalysed by aldehyde dehydrogenase: KI612_15080.
- (R)-S-Lactoylglutathione => (R)-Lactate. (R)-S-Lactoylglutathione + H2O <=> Glutathione + (R)-Lactate (R01736, EC 3.1.2.6). Catalysed by hydroxyacylglutathione hydrolase: gloB (KI612_13115), KI612_16035.
- (R)-S-Lactoylglutathione <=> Methylglyoxal. (R)-S-Lactoylglutathione <=> Glutathione + Methylglyoxal (R02530, EC 4.4.1.5). Catalysed by lactoylglutathione lyase: KI612_01510, gloA (KI612_03475).
- Ethanol <=> Acetaldehyde. Ethanol + 2 Ferricytochrome c <=> 2 Ferrocytochrome c + Acetaldehyde + 2 H+ (R05198, EC 1.1.2.8). Catalysed by alcohol dehydrogenase (cytochrome c): KI612_15325.

Compounds on the reference map, across all species
Pyruvate; Acetyl-CoA; Acetate; Oxaloacetate; Succinate; Formate; Thiamin diphosphate; Phosphoenolpyruvate; Malonyl-CoA; Acetaldehyde; Fumarate; (S)-Malate; (S)-Lactate; Acetyl phosphate; (R)-Lactate; Acetoacetyl-CoA; (S)-Lactaldehyde; Ethanol; Methylglyoxal; (R)-Lactaldehyde; (R)-2-Hydroxybutane-1,2,4-tricarboxylate; (R)-2-Ethylmalate; alpha-Isopropylmalate; Acetylenedicarboxylate; (R)-S-Lactoylglutathione; 2-Hydroxyethylenedicarboxylate; 2-(alpha-Hydroxyethyl)thiamine diphosphate; Acetyl adenylate; 2-Propylmalate; Enzyme N6-(lipoyl)lysine; Enzyme N6-(dihydrolipoyl)lysine; [Dihydrolipoyllysine-residue acetyltransferase] S-acetyldihydrolipoyllysine

This pathway is Pyruvate metabolism - Quatrionicoccus australiensis.
KEGG pathway qau00620
Class: Metabolism > Carbohydrate metabolism

Modules complete in this genome
- Phosphate acetyltransferase-acetate kinase pathway, acetyl-CoA => acetate (M00579)
- CAM (Crassulacean acid metabolism), dark (M00168)
- Pyruvate oxidation, pyruvate => acetyl-CoA (M00307)

Related pathways
- Glycolysis / Gluconeogenesis; Citrate cycle (TCA cycle); Fatty acid biosynthesis; Alanine, aspartate and glutamate metabolism; Glycine, serine and threonine metabolism; Valine, leucine and isoleucine biosynthesis; Lysine biosynthesis; Glyoxylate and dicarboxylate metabolism; Propanoate metabolism; Butanoate metabolism; Nicotinate and nicotinamide metabolism
